Pathway: Pentose and glucuronate interconversions - Acetobacter ascendens
KEGG pathway aasc00040
Organism: Acetobacter ascendens (Prokaryotes > Bacteria > Alphaproteobacteria > Acetobacter)
Derived from the reference map by orthology, which does not show that the pathway is active here.
Class: Metabolism > Carbohydrate metabolism

Reactions
* UDP-glucose <=> UDP-glucuronate. UDP-glucose + H2O + 2 NAD+ <=> UDP-glucuronate + 2 NADH + 2 H+ (R00286, EC 1.1.1.22). Catalysed by UDPglucose 6-dehydrogenase: A4S02_07060.
* D-Glucose 1-phosphate => UDP-glucose. UTP + D-Glucose 1-phosphate <=> Diphosphate + UDP-glucose (R00289, EC 2.7.7.9). Catalysed by UTP--glucose-1-phosphate uridylyltransferase: A4S02_03540.
* D-Ribulose 5-phosphate <=> D-Xylulose 5-phosphate (R01529, EC 5.1.3.1). Catalysed by ribulose-phosphate 3-epimerase: A4S02_02315.
